Biosynthesis of various plant secondary metabolites - Scedosporium apiospermum
KEGG pathway sapo00999
Organism: Scedosporium apiospermum (Eukaryotes > Fungi > Ascomycetes > Sordariomycetes)
Genes are placed on KEGG's reference pathway by orthology. The organism may not use every step.
Class: Metabolism > Biosynthesis of other secondary metabolites

[Reactions]
- L-Methionine => S-Adenosyl-L-methionine. Orthophosphate + Diphosphate + S-Adenosyl-L-methionine <=> ATP + L-Methionine + H2O (R00177, EC 2.5.1.6). Catalysed by S-adenosylmethionine synthetase: SAPIO_CDS8976.
- cis-beta-D-Glucosyl-2-hydroxycinnamate => cis-2-Hydroxycinnamate. cis-beta-D-Glucosyl-2-hydroxycinnamate + H2O <=> cis-2-Hydroxycinnamate + D-Glucose (R04998, EC 3.2.1.21). Catalysed by beta-glucosidase: SAPIO_CDS2960; beta-glucosidase: SAPIO_CDS5616, SAPIO_CDS5870, SAPIO_CDS5274, SAPIO_CDS4809, SAPIO_CDS1581, SAPIO_CDS1909, SAPIO_CDS2447, SAPIO_CDS10749, SAPIO_CDS2318, SAPIO_CDS6338, SAPIO_CDS2251.
- 3-Dehydroshikimate => 3,5-Dehydroshikimate. 3-Dehydroshikimate + NADP+ <=> 3,5-Dehydroshikimate + NADPH + H+ (R12885, EC 1.1.1.25). Catalysed by pentafunctional AROM polypeptide: SAPIO_CDS3886.
